AGORA2 Prevotella oulorum ATCC 43324: Fatty acid synthesis
Organism: Prevotella oulorum ATCC 43324
93 reactions and 11 genes.
Reactions are grouped by the subsystem they have in other AGORA2 strains.

1. enoyl-[acyl-carrier-protein] reductase (NADH) (n-C10:0) (EAR100x), EC 1.3.1.9
   H+ + NADH + trans-Dec-2-enoyl-[acyl-carrier protein] => Decanoyl-ACP (n-C10:0ACP) + NAD+  (cytoplasm)
   Genes: B5D19_RS11910

2. 3-oxoacyl-[acyl-carrier-protein] synthase (n-C12:0) (3OAS120), EC 2.3.1.41
   Decanoyl-ACP (n-C10:0ACP) + H+ + Malonyl-[acyl-carrier protein] => 3-Oxododecanoyl-[acyl-carrier protein] + acyl carrier protein + CO2  (cytoplasm)
   Genes: ((B5D19_RS00425 or B5D19_RS01990 or B5D19_RS00420) and B5D19_RS07790) or B5D19_RS00460

3. 3-oxoacyl-[acyl-carrier-protein] reductase (n-C12:0) (3OAR120), EC 1.1.1.100
   3-Oxododecanoyl-[acyl-carrier protein] + H+ + NADPH <=> (R)-3-Hydroxydodecanoyl-[acyl-carrier protein] + NADP+  (cytoplasm)
   Genes: B5D19_RS00465 or B5D19_RS06400 or B5D19_RS09100

4. Fatty-acyl-ACP synthase (n-C14:0ACP), reversed (FAS140ACPrev)
   acyl carrier protein + CO2 + H2O + Myristoyl-ACP (n-C14:0ACP) + 2 NADP+ => Dodecanoyl-ACP (n-C12:0ACP) + 3 H+ + Malonyl-[acyl-carrier protein] + 2 NADPH  (cytoplasm)

5. 3-oxoacyl-[acyl-carrier-protein] synthase (n-C14:0) (3OAS140), EC 2.3.1.41
   Dodecanoyl-ACP (n-C12:0ACP) + H+ + Malonyl-[acyl-carrier protein] => 3-Oxotetradecanoyl-[acyl-carrier protein] + acyl carrier protein + CO2  (cytoplasm)
   Genes: (B5D19_RS07790 and (B5D19_RS00420 or B5D19_RS01990 or B5D19_RS00425)) or B5D19_RS00460

6. 3-oxoacyl-[acyl-carrier-protein] reductase (n-C14:0) (3OAR140), EC 1.1.1.100
   3-Oxotetradecanoyl-[acyl-carrier protein] + H+ + NADPH <=> (R)-3-Hydroxytetradecanoyl-[acyl-carrier protein] + NADP+  (cytoplasm)
   Genes: B5D19_RS09100 or B5D19_RS00465 or B5D19_RS06400

7. 3-oxoacyl-[acyl-carrier-protein] synthase (n-C10:0) (3OAS100), EC 2.3.1.41
   H+ + Malonyl-[acyl-carrier protein] + Octanoyl-ACP (n-C8:0ACP) => 3-Oxodecanoyl-[acyl-carrier protein] + acyl carrier protein + CO2  (cytoplasm)
   Genes: (B5D19_RS07790 and (B5D19_RS00425 or B5D19_RS01990 or B5D19_RS00420)) or B5D19_RS00460

8. 3-oxoacyl-[acyl-carrier-protein] reductase (n-C10:0) (3OAR100), EC 1.1.1.100
   3-Oxodecanoyl-[acyl-carrier protein] + H+ + NADPH <=> (R)-3-Hydroxydecanoyl-[acyl-carrier protein] + NADP+  (cytoplasm)
   Genes: B5D19_RS06400 or B5D19_RS00465 or B5D19_RS09100

9. 10-methyl-undecanoyl-ACPmalonyl-[acyl-carrier-protein] C-acyltransferase (decarboxylating) (3OAS10M11), EC 2.3.1.41
   10-methyl-undecanoyl-ACP + H+ + Malonyl-[acyl-carrier protein] => 12-methyl-3-oxo-tridecanoyl-ACP + acyl carrier protein + CO2  (cytoplasm)
   Genes: (B5D19_RS01990 or B5D19_RS00425 or B5D19_RS00420) and B5D19_RS07790

10. 12-methyl-3-oxo-tridecanoyl-ACPNADP+ oxidoreductase (3OAR12M13), EC 1.1.1.100
   12-methyl-3-oxo-tridecanoyl-ACP + H+ + NADPH <=> 12-methyl-3-hydroxy-tridecanoyl-ACP + NADP+  (cytoplasm)
   Genes: B5D19_RS00465 or B5D19_RS06400 or B5D19_RS09100

11. 10-methyl-dodecanoyl-ACPmalonyl-[acyl-carrier-protein] C-acyltransferase (decarboxylating) (3OAS10M12), EC 2.3.1.41
   10-methyl-dodecanoyl-ACP + H+ + Malonyl-[acyl-carrier protein] => 12-methyl-3-oxo-tetra-decanoyl-ACP + acyl carrier protein + CO2  (cytoplasm)
   Genes: (B5D19_RS00420 or B5D19_RS00425 or B5D19_RS01990) and B5D19_RS07790

12. 12-methyl-3-oxo-tetra-decanoyl-ACPNADP+ oxidoreductase (3OAR12M14), EC 1.1.1.100
   12-methyl-3-oxo-tetra-decanoyl-ACP + H+ + NADPH <=> 12-methyl-3-hydroxy-tetra-decanoyl-ACP + NADP+  (cytoplasm)
   Genes: B5D19_RS09100 or B5D19_RS00465 or B5D19_RS06400

13. 11-methyl-dodecanoyl-ACPmalonyl-[acyl-carrier-protein] C-acyltransferase (decarboxylating) (3OAS11M12), EC 2.3.1.41
   11-methyl-dodecanoyl-ACP + H+ + Malonyl-[acyl-carrier protein] => 13-methyl-3-oxo-tetra-decanoyl-ACP + acyl carrier protein + CO2  (cytoplasm)
   Genes: (B5D19_RS00420 or B5D19_RS01990 or B5D19_RS00425) and B5D19_RS07790

14. 13-methyl-3-oxo-tetra-decanoyl-ACPNADP+ oxidoreductase (3OAR13M14), EC 1.1.1.100
   13-methyl-3-oxo-tetra-decanoyl-ACP + H+ + NADPH <=> 13-methyl-3-hydroxy-tetra-decanoyl-ACP + NADP+  (cytoplasm)
   Genes: B5D19_RS06400 or B5D19_RS00465 or B5D19_RS09100

15. 12-methyl-tridecanoyl-ACPmalonyl-[acyl-carrier-protein] C-acyltransferase (decarboxylating) (3OAS12M13), EC 2.3.1.41
   12-methyl-tridecanoyl-ACP + H+ + Malonyl-[acyl-carrier protein] => 14-methyl-3-oxo-pentadecanoyl-ACP + acyl carrier protein + CO2  (cytoplasm)
   Genes: B5D19_RS07790 and (B5D19_RS00420 or B5D19_RS01990 or B5D19_RS00425)

16. 14-methyl-3-oxo-pentadecanoyl-ACPNADP+ oxidoreductase (3OAR14M15), EC 1.1.1.100
   14-methyl-3-oxo-pentadecanoyl-ACP + H+ + NADPH <=> 14-methyl-3-hydroxy-pentadecanoyl-ACP + NADP+  (cytoplasm)
   Genes: B5D19_RS09100 or B5D19_RS06400 or B5D19_RS00465

17. 12-methyl-tetra-decanoyl-ACPmalonyl-[acyl-carrier-protein] C-acyltransferase (decarboxylating) (3OAS12M14), EC 2.3.1.41
   12-methyl-tetra-decanoyl-ACP + H+ + Malonyl-[acyl-carrier protein] => 14-methyl-3-oxo-hexa-decanoyl-ACP + acyl carrier protein + CO2  (cytoplasm)
   Genes: (B5D19_RS00420 or B5D19_RS01990 or B5D19_RS00425) and B5D19_RS07790

18. 14-methyl-3-oxo-hexa-decanoyl-ACPNADP+ oxidoreductase (3OAR14M16), EC 1.1.1.100
   14-methyl-3-oxo-hexa-decanoyl-ACP + H+ + NADPH <=> 14-methyl-3-hydroxy-hexa-decanoyl-ACP + NADP+  (cytoplasm)
   Genes: B5D19_RS00465 or B5D19_RS06400 or B5D19_RS09100

19. 13-methyl-tetra-decanoyl-ACPmalonyl-[acyl-carrier-protein] C-acyltransferase (decarboxylating) (3OAS13M14), EC 2.3.1.41
   13-methyl-tetra-decanoyl-ACP + H+ + Malonyl-[acyl-carrier protein] => 15-methyl-3-oxo-hexa-decanoyl-ACP + acyl carrier protein + CO2  (cytoplasm)
   Genes: (B5D19_RS01990 or B5D19_RS00425 or B5D19_RS00420) and B5D19_RS07790

20. 15-methyl-3-oxo-hexa-decanoyl-ACPNADP+ oxidoreductase (3OAR15M16), EC 1.1.1.100
   15-methyl-3-oxo-hexa-decanoyl-ACP + H+ + NADPH <=> 15-methyl-3-hydroxy-hexa-decanoyl-ACP + NADP+  (cytoplasm)
   Genes: B5D19_RS00465 or B5D19_RS06400 or B5D19_RS09100

21. 3-oxoacyl-[acyl-carrier-protein] synthase (n-C16:0) (3OAS160), EC 2.3.1.41
   H+ + Malonyl-[acyl-carrier protein] + Myristoyl-ACP (n-C14:0ACP) => 3-Oxohexadecanoyl-[acyl-carrier protein] + acyl carrier protein + CO2  (cytoplasm)
   Genes: ((B5D19_RS00420 or B5D19_RS01990 or B5D19_RS00425) and B5D19_RS07790) or B5D19_RS00460

22. 3-oxoacyl-[acyl-carrier-protein] reductase (n-C16:0) (3OAR160), EC 1.1.1.100
   3-Oxohexadecanoyl-[acyl-carrier protein] + H+ + NADPH <=> R-3-hydroxypalmitoyl-[acyl-carrier protein] + NADP+  (cytoplasm)
   Genes: B5D19_RS09100 or B5D19_RS00465 or B5D19_RS06400

23. 3-oxoacyl-[acyl-carrier-protein] synthase (n-C18:0) (3OAS180), EC 2.3.1.41
   H+ + Malonyl-[acyl-carrier protein] + Palmitoyl-ACP (n-C16:0ACP) => 3-Oxooctadecanoyl-[acyl-carrier protein] + acyl carrier protein + CO2  (cytoplasm)
   Genes: B5D19_RS07790 and (B5D19_RS00425 or B5D19_RS01990 or B5D19_RS00420)

24. 3-oxoacyl-[acyl-carrier-protein] reductase (n-C18:0) (3OAR180), EC 1.1.1.100
   3-Oxooctadecanoyl-[acyl-carrier protein] + H+ + NADPH <=> (R)-3-Hydroxyoctadecanoyl-[acyl-carrier protein] + NADP+  (cytoplasm)
   Genes: B5D19_RS09100 or B5D19_RS00465 or B5D19_RS06400

25. 2-methylpropionyl-ACPmalonyl-[acyl-carrier-protein] C-acyltransferase (decarboxylating) (3OAS2M3), EC 2.3.1.41
   2-methylpropionyl-ACP,isobutyryl-ACP + H+ + Malonyl-[acyl-carrier protein] => 4-methyl-3-oxo-pentanoyl-ACP + acyl carrier protein + CO2  (cytoplasm)
   Genes: B5D19_RS07790 and (B5D19_RS00425 or B5D19_RS01990 or B5D19_RS00420)

26. 4-methyl-3-oxo-pentanoyl-ACPNADP+ oxidoreductase (3OAR4M5), EC 1.1.1.100
   4-methyl-3-oxo-pentanoyl-ACP + H+ + NADPH <=> 4-methyl-3-hydroxy-pentanoyl-ACP + NADP+  (cytoplasm)
   Genes: B5D19_RS09100 or B5D19_RS06400 or B5D19_RS00465

27. 3-methylbutanoyl-ACPmalonyl-[acyl-carrier-protein] C-acyltransferase (decarboxylating) (3OAS3M4), EC 2.3.1.41
   3-methylbutanoyl-ACP,isovaleryl-ACP + H+ + Malonyl-[acyl-carrier protein] => 5-methyl-3-oxo-hexanoyl-ACP + acyl carrier protein + CO2  (cytoplasm)
   Genes: B5D19_RS07790 and (B5D19_RS00425 or B5D19_RS01990 or B5D19_RS00420)

28. 5-methyl-3-oxo-hexanoyl-ACPNADP+ oxidoreductase (3OAR5M6), EC 1.1.1.100
   5-methyl-3-oxo-hexanoyl-ACP + H+ + NADPH <=> 5-methyl-3-hydroxy-hexanoyl-ACP + NADP+  (cytoplasm)
   Genes: B5D19_RS09100 or B5D19_RS00465 or B5D19_RS06400

29. 4-methyl-3-oxo-hexanoyl-ACPmalonyl-[acyl-carrier-protein] C-acyltransferase (decarboxylating) (3OAS4M3O6), EC 2.3.1.41
   2-methylbutanoyl-ACP,2-methylbutyryl-ACP + H+ + Malonyl-[acyl-carrier protein] => 4-methyl-3-oxo-hexanoyl-ACP + acyl carrier protein + CO2  (cytoplasm)
   Genes: (B5D19_RS00420 or B5D19_RS00425 or B5D19_RS01990) and B5D19_RS07790

30. 4-methyl-3-oxo-hexanoyl-ACPNADP+ oxidoreductase (3OAR4M6), EC 1.1.1.100
   4-methyl-3-oxo-hexanoyl-ACP + H+ + NADPH <=> 4-methyl-3-hydroxy-hexanoyl-ACP + NADP+  (cytoplasm)
   Genes: B5D19_RS06400 or B5D19_RS00465 or B5D19_RS09100

31. 4-methyl-pentanoyl-ACPmalonyl-[acyl-carrier-protein] C-acyltransferase (decarboxylating) (3OAS4M5), EC 2.3.1.41
   4-methyl-pentanoyl-ACP + H+ + Malonyl-[acyl-carrier protein] => 6-methyl-3-oxo-heptanoyl-ACP + acyl carrier protein + CO2  (cytoplasm)
   Genes: (B5D19_RS00420 or B5D19_RS01990 or B5D19_RS00425) and B5D19_RS07790

32. 6-methyl-3-oxo-heptanoyl-ACPNADP+ oxidoreductase (3OAR6M7), EC 1.1.1.100
   6-methyl-3-oxo-heptanoyl-ACP + H+ + NADPH <=> 6-methyl-3-hydroxy-heptanoyl-ACP + NADP+  (cytoplasm)
   Genes: B5D19_RS09100 or B5D19_RS06400 or B5D19_RS00465

33. 4-methyl-hexanoyl-ACPmalonyl-[acyl-carrier-protein] C-acyltransferase (decarboxylating) (3OAS4M6), EC 2.3.1.41
   4-methyl-hexanoyl-ACP + H+ + Malonyl-[acyl-carrier protein] => 6-methyl-3-oxo-octanoyl-ACP + acyl carrier protein + CO2  (cytoplasm)
   Genes: B5D19_RS07790 and (B5D19_RS00420 or B5D19_RS01990 or B5D19_RS00425)

34. 6-methyl-3-oxo-octanoyl-ACPNADP+ oxidoreductase (3OAR6M8), EC 1.1.1.100
   6-methyl-3-oxo-octanoyl-ACP + H+ + NADPH <=> 6-methyl-3-hydroxy-octanoyl-ACP + NADP+  (cytoplasm)
   Genes: B5D19_RS09100 or B5D19_RS06400 or B5D19_RS00465

35. 5-methyl-hexanoyl-ACPmalonyl-[acyl-carrier-protein] C-acyltransferase (decarboxylating) (3OAS5M6), EC 2.3.1.41
   5-methyl-hexanoyl-ACP + H+ + Malonyl-[acyl-carrier protein] => 7-methyl-3-oxo-octanoyl-ACP + acyl carrier protein + CO2  (cytoplasm)
   Genes: (B5D19_RS00420 or B5D19_RS00425 or B5D19_RS01990) and B5D19_RS07790

36. 7-methyl-3-oxo-octanoyl-ACPNADP+ oxidoreductase (3OAR7M8), EC 1.1.1.100
   7-methyl-3-oxo-octanoyl-ACP + H+ + NADPH <=> 7-methyl-3-hydroxy-octanoyl-ACP + NADP+  (cytoplasm)
   Genes: B5D19_RS00465 or B5D19_RS06400 or B5D19_RS09100

37. 3-oxoacyl-[acyl-carrier-protein] synthase (n-C6:0) (3OAS60), EC 2.3.1.41
   Butyryl-ACP (n-C4:0ACP) + H+ + Malonyl-[acyl-carrier protein] => 3-Oxohexanoyl-[acyl-carrier protein] + acyl carrier protein + CO2  (cytoplasm)
   Genes: ((B5D19_RS01990 or B5D19_RS00425 or B5D19_RS00420) and B5D19_RS07790) or B5D19_RS00460

38. 3-oxoacyl-[acyl-carrier-protein] reductase (n-C6:0) (3OAR60), EC 1.1.1.100
   3-Oxohexanoyl-[acyl-carrier protein] + H+ + NADPH <=> (R)-3-Hydroxyhexanoyl-[acyl-carrier protein] + NADP+  (cytoplasm)
   Genes: B5D19_RS09100 or B5D19_RS06400 or B5D19_RS00465

39. 6-methyl-heptanoyl-ACPmalonyl-[acyl-carrier-protein] C-acyltransferase (decarboxylating) (3OAS6M7), EC 2.3.1.41
   6-methyl-heptanoyl-ACP + H+ + Malonyl-[acyl-carrier protein] => 8-methyl-3-oxo-nonanoyl-ACP + acyl carrier protein + CO2  (cytoplasm)
   Genes: B5D19_RS07790 and (B5D19_RS01990 or B5D19_RS00425 or B5D19_RS00420)

40. 8-methyl-3-oxo-nonanoyl-ACPNADP+ oxidoreductase (3OAR8M9), EC 1.1.1.100
   8-methyl-3-oxo-nonanoyl-ACP + H+ + NADPH <=> 8-methyl-3-hydroxy-nonanoyl-ACP + NADP+  (cytoplasm)
   Genes: B5D19_RS00465 or B5D19_RS06400 or B5D19_RS09100

41. 6-methyl-octanoyl-ACPmalonyl-[acyl-carrier-protein] C-acyltransferase (decarboxylating) (3OAS6M8), EC 2.3.1.41
   6-methyl-octanoyl-ACP + H+ + Malonyl-[acyl-carrier protein] => 8-methyl-3-oxo-decanoyl-ACP + acyl carrier protein + CO2  (cytoplasm)
   Genes: B5D19_RS07790 and (B5D19_RS00420 or B5D19_RS01990 or B5D19_RS00425)

42. 8-methyl-3-oxo-decanoyl-ACPNADP+ oxidoreductase (3OAR8M10), EC 1.1.1.100
   8-methyl-3-oxo-decanoyl-ACP + H+ + NADPH <=> 8-methyl-3-hydroxy-decanoyl-ACP + NADP+  (cytoplasm)
   Genes: B5D19_RS09100 or B5D19_RS00465 or B5D19_RS06400

43. 7-methyl-octanoyl-ACPmalonyl-[acyl-carrier-protein] C-acyltransferase (decarboxylating) (3OAS7M8), EC 2.3.1.41
   7-methyl-octanoyl-ACP + H+ + Malonyl-[acyl-carrier protein] => 9-methyl-3-oxo-decanoyl-ACP + acyl carrier protein + CO2  (cytoplasm)
   Genes: (B5D19_RS01990 or B5D19_RS00425 or B5D19_RS00420) and B5D19_RS07790

44. 9-methyl-3-oxo-decanoyl-ACPNADP+ oxidoreductase (3OAR9M10), EC 1.1.1.100
   9-methyl-3-oxo-decanoyl-ACP + H+ + NADPH <=> 9-methyl-3-hydroxy-decanoyl-ACP + NADP+  (cytoplasm)
   Genes: B5D19_RS09100 or B5D19_RS06400 or B5D19_RS00465

45. 3-oxoacyl-[acyl-carrier-protein] synthase (n-C8:0) (3OAS80), EC 2.3.1.41
   H+ + Hexanoyl-ACP (n-C6:0ACP) + Malonyl-[acyl-carrier protein] => 3-Oxooctanoyl-[acyl-carrier protein] + acyl carrier protein + CO2  (cytoplasm)
   Genes: ((B5D19_RS00425 or B5D19_RS01990 or B5D19_RS00420) and B5D19_RS07790) or B5D19_RS00460

46. 3-oxoacyl-[acyl-carrier-protein] reductase (n-C8:0) (3OAR80), EC 1.1.1.100
   3-Oxooctanoyl-[acyl-carrier protein] + H+ + NADPH <=> (R)-3-Hydroxyoctanoyl-[acyl-carrier protein] + NADP+  (cytoplasm)
   Genes: B5D19_RS09100 or B5D19_RS06400 or B5D19_RS00465

47. 8-methyl-decanoyl-ACPmalonyl-[acyl-carrier-protein] C-acyltransferase (decarboxylating) (3OAS8M10), EC 2.3.1.41
   8-methyl-decanoyl-ACP + H+ + Malonyl-[acyl-carrier protein] => 10-methyl-3-oxo-dodecanoyl-ACP + acyl carrier protein + CO2  (cytoplasm)
   Genes: (B5D19_RS00420 or B5D19_RS01990 or B5D19_RS00425) and B5D19_RS07790

48. 10-methyl-3-oxo-dodecanoyl-ACPNADP+ oxidoreductase (3OAR10M12), EC 1.1.1.100
   10-methyl-3-oxo-dodecanoyl-ACP + H+ + NADPH <=> 10-methyl-3-hydroxy-dodecanoyl-ACP + NADP+  (cytoplasm)
   Genes: B5D19_RS00465 or B5D19_RS06400 or B5D19_RS09100

49. 8-methyl-nonanoyl-ACPmalonyl-[acyl-carrier-protein] C-acyltransferase (decarboxylating) (3OAS8M9), EC 2.3.1.41
   8-methyl-nonanoyl-ACP + H+ + Malonyl-[acyl-carrier protein] => 10-methyl-3-oxo-undecanoyl-ACP + acyl carrier protein + CO2  (cytoplasm)
   Genes: (B5D19_RS00420 or B5D19_RS00425 or B5D19_RS01990) and B5D19_RS07790

50. 10-methyl-3-oxo-undecanoyl-ACPNADP+ oxidoreductase (3OAR10M11), EC 1.1.1.100
   10-methyl-3-oxo-undecanoyl-ACP + H+ + NADPH <=> 10-methyl-3-hydroxy-undecanoyl-ACP + NADP+  (cytoplasm)
   Genes: B5D19_RS00465 or B5D19_RS06400 or B5D19_RS09100

51. 9-methyl-decanoyl-ACPmalonyl-[acyl-carrier-protein] C-acyltransferase (decarboxylating) (3OAS9M10), EC 2.3.1.41
   9-methyl-decanoyl-ACP + H+ + Malonyl-[acyl-carrier protein] => 11-methyl-3-oxo-dodecanoyl-ACP + acyl carrier protein + CO2  (cytoplasm)
   Genes: B5D19_RS07790 and (B5D19_RS01990 or B5D19_RS00425 or B5D19_RS00420)

52. 11-methyl-3-oxo-dodecanoyl-ACPNADP+ oxidoreductase (3OAR11M12), EC 1.1.1.100
   11-methyl-3-oxo-dodecanoyl-ACP + H+ + NADPH <=> 11-methyl-3-hydroxy-dodecanoyl-ACP + NADP+  (cytoplasm)
   Genes: B5D19_RS06400 or B5D19_RS00465 or B5D19_RS09100

53. beta-ketoacyl-ACP synthase (KAS14), EC 2.3.1.41
   Acetyl-ACP + H+ + Malonyl-[acyl-carrier protein] => acyl carrier protein + Acetoacetyl-ACP + CO2  (cytoplasm)
   Genes: (B5D19_RS07790 and (B5D19_RS00425 or B5D19_RS01990 or B5D19_RS00420)) or B5D19_RS00460

54. 3-oxoacyl-[acyl-carrier-protein] reductase (n-C4:0) (3OAR40), EC 1.1.1.100
   Acetoacetyl-ACP + H+ + NADPH <=> (3R)-3-Hydroxyacyl-[acyl-carrier protein] + NADP+  (cytoplasm)
   Genes: B5D19_RS06400 or B5D19_RS00465 or B5D19_RS09100

55. 10-methyl-trans-undec-2-enoyl-ACPNAD+ oxidoreductase (A-specific) (EAR10M11x), EC 1.3.1.9
   10-methyl-trans-undec-2-enoyl-ACP + H+ + NADH => 10-methyl-undecanoyl-ACP + NAD+  (cytoplasm)
   Genes: B5D19_RS11910

56. 10-methyl-trans-dodec-2-enoyl-ACPNAD+ oxidoreductase (A-specific) (EAR10M12x), EC 1.3.1.9
   10-methyl-trans-dodec-2-enoyl-ACP + H+ + NADH => 10-methyl-dodecanoyl-ACP + NAD+  (cytoplasm)
   Genes: B5D19_RS11910

57. 11-methyl-trans-dodec-2-enoyl-ACPNAD+ oxidoreductase (A-specific) (EAR11M12x), EC 1.3.1.9
   11-methyl-trans-dodec-2-enoyl-ACP + H+ + NADH => 11-methyl-dodecanoyl-ACP + NAD+  (cytoplasm)
   Genes: B5D19_RS11910

58. enoyl-[acyl-carrier-protein] reductase (NADH) (n-C12:0) (EAR120x), EC 1.3.1.9
   H+ + NADH + trans-Dodec-2-enoyl-[acyl-carrier protein] => Dodecanoyl-ACP (n-C12:0ACP) + NAD+  (cytoplasm)
   Genes: B5D19_RS11910

59. 12-methyl-trans-tridec-2-enoyl-ACPNAD+ oxidoreductase (A-specific) (EAR12M13x), EC 1.3.1.9
   12-methyl-trans-tridec-2-enoyl-ACP + H+ + NADH => 12-methyl-tridecanoyl-ACP + NAD+  (cytoplasm)
   Genes: B5D19_RS11910

60. 12-methyl-trans-tetra-dec-2-enoyl-ACPNAD+ oxidoreductase (A-specific) (EAR12M14x), EC 1.3.1.9
   12-methyl-trans-tetra-dec-2-enoyl-ACP + H+ + NADH => 12-methyl-tetra-decanoyl-ACP + NAD+  (cytoplasm)
   Genes: B5D19_RS11910

61. 13-methyl-trans-tetra-dec-2-enoyl-ACPNAD+ oxidoreductase (A-specific) (EAR13M14x), EC 1.3.1.9
   13-methyl-trans-tetra-dec-2-enoyl-ACP + H+ + NADH => 13-methyl-tetra-decanoyl-ACP + NAD+  (cytoplasm)
   Genes: B5D19_RS11910

62. enoyl-[acyl-carrier-protein] reductase (NADH) (n-C14:0) (EAR140x), EC 1.3.1.9
   H+ + NADH + trans-Tetradec-2-enoyl-[acyl-carrier protein] => Myristoyl-ACP (n-C14:0ACP) + NAD+  (cytoplasm)
   Genes: B5D19_RS11910

63. 14-methyl-trans-pentadec-2-enoyl-ACPNAD+ oxidoreductase (A-specific) (EAR14M15x), EC 1.3.1.9
   14-methyl-trans-pentadec-2-enoyl-ACP + H+ + NADH => 14-methyl-pentadecanoyl-ACP + NAD+  (cytoplasm)
   Genes: B5D19_RS11910

64. 14-methyl-trans-hexa-dec-2-enoyl-ACPNAD+ oxidoreductase (A-specific) (EAR14M16x), EC 1.3.1.9
   14-methyl-trans-hexa-dec-2-enoyl-ACP + H+ + NADH => 14-methyl-hexa-decanoyl-ACP + NAD+  (cytoplasm)
   Genes: B5D19_RS11910

65. 15-methyl-trans-hexa-dec-2-enoyl-ACPNAD+ oxidoreductase (A-specific) (EAR15M16x), EC 1.3.1.9
   15-methyl-trans-hexa-dec-2-enoyl-ACP + H+ + NADH => 15-methyl-hexa-decanoyl-ACP + NAD+  (cytoplasm)
   Genes: B5D19_RS11910

66. enoyl-[acyl-carrier-protein] reductase (NADH) (n-C16:0) (EAR160x), EC 1.3.1.9
   H+ + NADH + trans-Hexadec-2-enoyl-[acyl-carrier protein] => NAD+ + Palmitoyl-ACP (n-C16:0ACP)  (cytoplasm)
   Genes: B5D19_RS11910

67. enoyl-[acyl-carrier-protein] reductase (NADH) (n-C18:0) (EAR180x), EC 1.3.1.9
   H+ + NADH + trans-octadec-2-enoyl-[acyl-carrier protein] => NAD+ + Octadecanoyl-ACP (n-C18:0ACP)  (cytoplasm)
   Genes: B5D19_RS11910

68. enoyl-[acyl-carrier-protein] reductase (NADH) (n-C4:0) (EAR40x), EC 1.3.1.9
   But-2-enoyl-[acyl-carrier protein] + H+ + NADH => Butyryl-ACP (n-C4:0ACP) + NAD+  (cytoplasm)
   Genes: B5D19_RS11910

69. 4-methyl-trans-pent-2-enoyl-ACPNAD+ oxidoreductase (A-specific) (EAR4M5x), EC 1.3.1.9
   4-methyl-trans-pent-2-enoyl-ACP + H+ + NADH => 4-methyl-pentanoyl-ACP + NAD+  (cytoplasm)
   Genes: B5D19_RS11910

70. 4-methyl-trans-hex-2-enoyl-ACPNAD+ oxidoreductase (A-specific) (EAR4M6x), EC 1.3.1.9
   4-methyl-trans-hex-2-enoyl-ACP + H+ + NADH => 4-methyl-hexanoyl-ACP + NAD+  (cytoplasm)
   Genes: B5D19_RS11910

71. 5-methyl-trans-hex-2-enoyl-ACPNAD+ oxidoreductase (A-specific) (EAR5M6x), EC 1.3.1.9
   5-methyl-trans-hex-2-enoyl-ACP + H+ + NADH => 5-methyl-hexanoyl-ACP + NAD+  (cytoplasm)
   Genes: B5D19_RS11910

72. enoyl-[acyl-carrier-protein] reductase (NADH) (n-C6:0) (EAR60x), EC 1.3.1.9
   H+ + NADH + trans-Hex-2-enoyl-[acyl-carrier protein] => Hexanoyl-ACP (n-C6:0ACP) + NAD+  (cytoplasm)
   Genes: B5D19_RS11910

73. 6-methyl-trans-hept-2-enoyl-ACPNAD+ oxidoreductase (A-specific) (EAR6M7x), EC 1.3.1.9
   6-methyl-trans-hept-2-enoyl-ACP + H+ + NADH => 6-methyl-heptanoyl-ACP + NAD+  (cytoplasm)
   Genes: B5D19_RS11910

74. 6-methyl-trans-oct-2-enoyl-ACPNAD+ oxidoreductase (A-specific) (EAR6M8x), EC 1.3.1.9
   6-methyl-trans-oct-2-enoyl-ACP + H+ + NADH => 6-methyl-octanoyl-ACP + NAD+  (cytoplasm)
   Genes: B5D19_RS11910

75. 7-methyl-trans-oct-2-enoyl-ACPNAD+ oxidoreductase (A-specific) (EAR7M8x), EC 1.3.1.9
   7-methyl-trans-oct-2-enoyl-ACP + H+ + NADH => 7-methyl-octanoyl-ACP + NAD+  (cytoplasm)
   Genes: B5D19_RS11910

76. enoyl-[acyl-carrier-protein] reductase (NADH) (n-C8:0) (EAR80x), EC 1.3.1.9
   H+ + NADH + trans-Oct-2-enoyl-[acyl-carrier protein] => NAD+ + Octanoyl-ACP (n-C8:0ACP)  (cytoplasm)
   Genes: B5D19_RS11910

77. 8-methyl-trans-dec-2-enoyl-ACPNAD+ oxidoreductase (A-specific) (EAR8M10x), EC 1.3.1.9
   8-methyl-trans-dec-2-enoyl-ACP + H+ + NADH => 8-methyl-decanoyl-ACP + NAD+  (cytoplasm)
   Genes: B5D19_RS11910

78. 8-methyl-trans-non-2-enoyl-ACPNAD+ oxidoreductase (A-specific) (EAR8M9x), EC 1.3.1.9
   8-methyl-trans-non-2-enoyl-ACP + H+ + NADH => 8-methyl-nonanoyl-ACP + NAD+  (cytoplasm)
   Genes: B5D19_RS11910

79. 9-methyl-trans-dec-2-enoyl-ACPNAD+ oxidoreductase (A-specific) (EAR9M10x), EC 1.3.1.9
   9-methyl-trans-dec-2-enoyl-ACP + H+ + NADH => 9-methyl-decanoyl-ACP + NAD+  (cytoplasm)
   Genes: B5D19_RS11910

80. Fatty-Acid- Coenzyme A Ligase (Tetradecanoate) (FACOAL140i), EC 6.2.1.3
   ATP + CoA + tetradecanoate (n-C14:0) => AMP + Diphosphate + Tetradecanoyl-CoA (n-C14:0CoA)  (cytoplasm)
   Genes: B5D19_RS00505 or B5D19_RS11765

81. C160 Fatty Acid Activation (FACOAL160i), EC 6.2.1.3
   ATP + CoA + Hexadecanoate (n-C16:0) => AMP + Palmitoyl-CoA (n-C16:0CoA) + Diphosphate  (cytoplasm)
   Genes: B5D19_RS11765 or B5D19_RS00505

82. Fatty-Acid- Coenzyme A Ligase (Hexadecenoate) (FACOAL161)
   ATP + CoA + Hexadecenoate (n-C16:1) <=> AMP + Hexadecenoyl-CoA (n-C16:1CoA) + Diphosphate  (cytoplasm)
   Genes: B5D19_RS00505 or B5D19_RS11765

83. C180 Fatty Acid Activation (FACOAL180i), EC 6.2.1.3
   ATP + CoA + octadecanoate (n-C18:0) => AMP + Diphosphate + Stearoyl-CoA (n-C18:0CoA)  (cytoplasm)
   Genes: B5D19_RS11765 or B5D19_RS00505

84. stearoyl-CoA desaturase (n-C18:0CoA -> n-C18:1CoA) (DESAT18), EC 1.14.19.1
   H+ + NADPH + O2 + Stearoyl-CoA (n-C18:0CoA) => 2 H2O + NADP+ + Octadecenoyl-CoA (n-C18:1CoA)  (cytoplasm)

85. C181 Fatty Acid Activation (FACOAL181i), EC 6.2.1.3
   ATP + CoA + octadecenoate (n-C18:1) => AMP + Octadecenoyl-CoA (n-C18:1CoA) + Diphosphate  (cytoplasm)
   Genes: B5D19_RS00505 or B5D19_RS11765

86. fatty-acid--CoA ligase (ANTEISO15) (FACOALAI15), EC 6.2.1.3
   ATP + CoA + Fatty acid (Anteiso-C15:0) <=> fa4coa,Anteiso-C15:0 CoA Anteisopentadecanoyl-CoA + AMP + Diphosphate  (cytoplasm)
   Genes: B5D19_RS11765 or B5D19_RS00505

87. fatty-acid--CoA ligase (ISO14) (FACOALI14), EC 6.2.1.3
   ATP + CoA + Fatty acid (Iso-C14:0) <=> AMP + fa1coa,Iso-C14:0 CoA Isotetradecanoyl-CoA + Diphosphate  (cytoplasm)
   Genes: B5D19_RS00505 or B5D19_RS11765

88. fatty-acid--CoA ligase (ISO15) (FACOALI15), EC 6.2.1.3
   ATP + CoA + Fatty acid (Iso-C15:0) <=> AMP + fa3coa,Iso-C15:0 CoA Isopentadecanoyl-CoA + Diphosphate  (cytoplasm)
   Genes: B5D19_RS00505 or B5D19_RS11765

89. fatty-acid--CoA ligase (ISO16) (FACOALI16), EC 6.2.1.3
   ATP + CoA + Fatty acid (iso-C16:0) <=> AMP + fa6coa,Iso-C16:0 CoA Isohexadecanoyl-CoA + Diphosphate  (cytoplasm)
   Genes: B5D19_RS11765 or B5D19_RS00505

90. b-ketoacyl synthetase (Iso-C17:0) (KAS11), EC 2.3.1.41
   17 H+ + Isovaleryl-CoA + 6 Malonyl-CoA + 12 NADPH => 6 CO2 + 7 CoA + Fatty acid (Iso-C17:0) + 5 H2O + 12 NADP+  (cytoplasm)

91. fatty-acid--CoA ligase (ISO17) (FACOALI17), EC 6.2.1.3
   ATP + CoA + Fatty acid (Iso-C17:0) <=> AMP + fa11coa, Iso-C17:0 CoA Isoheptadecanoyl-CoA + Diphosphate  (cytoplasm)
   Genes: B5D19_RS00505 or B5D19_RS11765

92. b-ketoacyl synthetase (Anteiso-C17:0) (KAS12), EC 2.3.1.41
   2-methylbutanoyl-CoA(4-) + 17 H+ + 6 Malonyl-CoA + 12 NADPH => 6 CO2 + 7 CoA + Fatty acid (Anteiso-C17:0) + 5 H2O + 12 NADP+  (cytoplasm)

93. fatty-acid--CoA ligase (ANTEISO17) (FACOALAI17), EC 6.2.1.3
   ATP + CoA + Fatty acid (Anteiso-C17:0) <=> fa12coa,Anteiso-C17:0 CoA Anteisoheptadecanoyl-CoA + AMP + Diphosphate  (cytoplasm)
   Genes: B5D19_RS00505 or B5D19_RS11765